Organism: Simiaoa sunii. Proteins placed by automatic annotation (unreviewed entries).

Sub-pathway: AMP from IMP
Step 1 of 2: adenylosuccinate synthase (EC 6.3.4.4). Genes: purA (H9Q77_09935, A0A7G9FSB3)
  IMP + L-aspartate + GTP = N(6)-(1,2-dicarboxyethyl)-AMP + GDP + phosphate + 2 H(+) [RHEA:15753]
Step 2 of 2: adenylosuccinate lyase (EC 4.3.2.2). Genes: H9Q77_09945 (A0A7G9FSB5)
  N(6)-(1,2-dicarboxyethyl)-AMP = fumarate + AMP [RHEA:16853]
  (2S)-2-[5-amino-1-(5-phospho-beta-D-ribosyl)imidazole-4-carboxamido]succinate = 5-amino-1-(5-phospho-beta-D-ribosyl)imidazole-4-carboxamide + fumarate [RHEA:23920]

Pathway: AMP biosynthesis via de novo pathway (purine metabolism) in Simiaoa sunii.
